Folate Metabolism in Desulfuromusa kysingii DSM 7343
Subsystem of EMBL GEMs Desulfuromusa kysingii DSM 7343, a genome-scale metabolic model of Desulfuromusa kysingii DSM 7343. It holds 10 reactions and 9 genes.
The model file names no subsystems; reactions are grouped by the subsystem or pathway that their identifiers have in BiGG, VMH, KEGG or MetaCyc, so a group may be only a fragment of its pathway.

reaction | equation | compartment | EC | gene rule | PMID
FTCD: Formimidoyltransferase cyclodeaminase reversible | 2 H+ + 5forthf c -> 5,10-Methenyltetrahydrofolate + Ammonium | cytosol | 4.3.1.4 | - | -
MTHFC: Methenyltetrahydrofolate cyclohydrolase | H2O + 5,10-Methenyltetrahydrofolate <-> 10-Formyltetrahydrofolate + H+ | cytosol | 3.5.4.9 | WP_092345108.1 or WP_092345960.1 | -
MTHFD: Methylenetetrahydrofolate dehydrogenase (NADP) | 5,10-Methylenetetrahydrofolate + Nicotinamide adenine dinucleotide phosphate <-> 5,10-Methenyltetrahydrofolate + Nicotinamide adenine dinucleotide phosphate - reduced | cytosol | 1.5.1.5 | WP_092345960.1 | -
GCALDD: Glycolaldehyde dehydrogenase | Glycolaldehyde + H2O + Nicotinamide adenine dinucleotide -> Glycolate + 2 H+ + Nicotinamide adenine dinucleotide - reduced | cytosol | 1.2.1.21 | - | -
GLUFORT: Formimidoyltransferase cyclodeaminase | L-Glutamate + 5forthf c <-> H+ + 5,6,7,8-Tetrahydrofolate + N-Formimidoyl-L-glutamate | cytosol | 4.3.1.4 | - | -
FTHFLi: Formate-tetrahydrofolate ligase | ATP + Formate + 5,6,7,8-Tetrahydrofolate -> 10-Formyltetrahydrofolate + ADP + Phosphate | cytosol | 6.3.4.3 | WP_092345108.1 | -
GLYCL: Glycine Cleavage System | Glycine + Nicotinamide adenine dinucleotide + 5,6,7,8-Tetrahydrofolate -> CO2 + 5,10-Methylenetetrahydrofolate + Nicotinamide adenine dinucleotide - reduced + Ammonium | cytosol | 2.1.2.10 | WP_092345962.1 and WP_092345964.1 and WP_092345966.1 and WP_092345968.1 and WP_092350078.1 | -
MTHFR3: 5 10 methylenetetrahydrofolatereductase  NADPH | 2 H+ + 5,10-Methylenetetrahydrofolate + Nicotinamide adenine dinucleotide phosphate - reduced -> 5-Methyltetrahydrofolate + Nicotinamide adenine dinucleotide phosphate | cytosol | 1.5.1.20 | WP_092344087.1 | -
DHFOR2: Dihydrofolate reductase | 7,8-Dihydrofolate + Nicotinamide adenine dinucleotide phosphate <-> Nicotinamide adenine dinucleotide phosphate - reduced + Folate | cytosol | - | - | -
FOLR2: Folate reductase | Nicotinamide adenine dinucleotide phosphate - reduced + Folate -> 7,8-Dihydrofolate + Nicotinamide adenine dinucleotide phosphate | cytosol | 1.5.1.3 | WP_092350727.1 | -

Genes: WP_092350727.1, WP_092345108.1, WP_092345962.1, WP_092345964.1, WP_092345966.1, WP_092345968.1, WP_092350078.1, WP_092345960.1, WP_092344087.1